# Lysine biosynthesis - Chitinibacter bivalviorum
KEGG pathway chiz00300
Organism: Chitinibacter bivalviorum (Prokaryotes > Bacteria > Betaproteobacteria > Chitinibacter)
Genes are placed on KEGG's reference pathway by orthology. The organism may not use every step.
Class: Metabolism > Amino acid metabolism

Lysine biosynthesis, succinyl-DAP pathway, aspartate => lysine (module M00016, partly present)
Step 1: L-Aspartate => 4-Phospho-L-aspartate. ATP + L-Aspartate <=> ADP + 4-Phospho-L-aspartate (R00480, EC 2.7.2.4). Catalysed by aspartate kinase: HQ393_00040.
Step 2: 4-Phospho-L-aspartate => L-Aspartate 4-semialdehyde. L-Aspartate 4-semialdehyde + Orthophosphate + NADP+ <=> 4-Phospho-L-aspartate + NADPH + H+ (R02291, EC 1.2.1.11). Catalysed by aspartate-semialdehyde dehydrogenase: asd (HQ393_01650), HQ393_03720.
Step 3: L-Aspartate 4-semialdehyde => (2S,4S)-4-Hydroxy-2,3,4,5-tetrahydrodipicolinate. L-Aspartate 4-semialdehyde + Pyruvate <=> (2S,4S)-4-Hydroxy-2,3,4,5-tetrahydrodipicolinate + H2O (R10147, EC 4.3.3.7). Catalysed by 4-hydroxy-tetrahydrodipicolinate synthase: HQ393_02165, HQ393_04180.
Step 4: (2S,4S)-4-Hydroxy-2,3,4,5-tetrahydrodipicolinate => 2,3,4,5-Tetrahydrodipicolinate. 2,3,4,5-Tetrahydrodipicolinate + NAD+ + H2O <=> (2S,4S)-4-Hydroxy-2,3,4,5-tetrahydrodipicolinate + NADH + H+ (R04198, EC 1.17.1.8). Catalysed by 4-hydroxy-tetrahydrodipicolinate reductase: dapB (HQ393_08335). Alternatively: 2,3,4,5-Tetrahydrodipicolinate + NADP+ + H2O <=> (2S,4S)-4-Hydroxy-2,3,4,5-tetrahydrodipicolinate + NADPH + H+ (R04199, EC 1.17.1.8). Catalysed by 4-hydroxy-tetrahydrodipicolinate reductase: dapB.
Step 5: 2,3,4,5-Tetrahydrodipicolinate => N-Succinyl-2-L-amino-6-oxoheptanedioate. Succinyl-CoA + 2,3,4,5-Tetrahydrodipicolinate + H2O <=> CoA + N-Succinyl-2-L-amino-6-oxoheptanedioate (R04365, EC 2.3.1.117). Catalysed by 2,3,4,5-tetrahydropyridine-2,6-dicarboxylate N-succinyltransferase: dapD (HQ393_04480).
Step 6: N-Succinyl-2-L-amino-6-oxoheptanedioate <=> N-Succinyl-LL-2,6-diaminoheptanedioate. N-Succinyl-LL-2,6-diaminoheptanedioate + 2-Oxoglutarate <=> N-Succinyl-2-L-amino-6-oxoheptanedioate + L-Glutamate (R04475, EC 2.6.1.17). Catalysed by N-succinyldiaminopimelate aminotransferase: HQ393_04485.
Step 7: N-Succinyl-LL-2,6-diaminoheptanedioate => LL-2,6-Diaminoheptanedioate. Reaction R02734. No gene is listed for this step.
Step 8: LL-2,6-Diaminoheptanedioate <=> meso-2,6-Diaminoheptanedioate (R02735, EC 5.1.1.7). Catalysed by diaminopimelate epimerase: dapF (HQ393_05815).
Step 9: meso-2,6-Diaminoheptanedioate => L-Lysine. meso-2,6-Diaminoheptanedioate <=> L-Lysine + CO2 (R00451, EC 4.1.1.20). Catalysed by diaminopimelate decarboxylase: lysA (HQ393_03170).

Further reactions
* 2-Oxoadipate <=> L-2-Aminoadipate. L-2-Aminoadipate + 2-Oxoglutarate <=> 2-Oxoadipate + L-Glutamate (R01939, EC 2.6.1.39). Catalysed by 2-aminoadipate transaminase: HQ393_11885.
* meso-2,6-Diaminoheptanedioate => UDP-N-acetylmuramoyl-L-alanyl-gamma-D-glutamyl-meso-2,6-diaminopimelate. ATP + UDP-N-acetylmuramoyl-L-alanyl-D-glutamate + meso-2,6-Diaminoheptanedioate <=> ADP + Orthophosphate + UDP-N-acetylmuramoyl-L-alanyl-gamma-D-glutamyl-meso-2,6-diaminopimelate (R02788, EC 6.3.2.13). Catalysed by UDP-N-acetylmuramoyl-L-alanyl-D-glutamate--2,6-diaminopimelate ligase: HQ393_14940.
* UDP-N-acetylmuramoyl-L-alanyl-gamma-D-glutamyl-meso-2,6-diaminopimelate => UDP-N-acetylmuramoyl-L-alanyl-D-glutamyl-6-carboxy-L-lysyl-D-alanyl-D-alanine. ATP + UDP-N-acetylmuramoyl-L-alanyl-gamma-D-glutamyl-meso-2,6-diaminopimelate + D-Alanyl-D-alanine <=> ADP + Orthophosphate + UDP-N-acetylmuramoyl-L-alanyl-D-glutamyl-6-carboxy-L-lysyl-D-alanyl-D-alanine (R04617, EC 6.3.2.10). Catalysed by UDP-N-acetylmuramoyl-tripeptide--D-alanyl-D-alanine ligase: HQ393_14945.
* L-Homoserine <=> L-Aspartate 4-semialdehyde. L-Homoserine + NAD+ <=> L-Aspartate 4-semialdehyde + NADH + H+ (R01773, EC 1.1.1.3). Catalysed by homoserine dehydrogenase: HQ393_01285.
* L-Homoserine <=> L-Aspartate 4-semialdehyde. L-Homoserine + NADP+ <=> L-Aspartate 4-semialdehyde + NADPH + H+ (R01775, EC 1.1.1.3). Catalysed by homoserine dehydrogenase: HQ393_01285.
